Glycolysis in Thalassovita mediterranea

Class: Carbohydrate degradation. Proteins placed by automatic annotation (unreviewed entries).

Sub-pathway: D-glyceraldehyde 3-phosphate and glycerone phosphate from D-glucose
Step 2 of 4: glucose-6-phosphate isomerase (EC 5.3.1.9). Genes: pgi (TM5383_00441, A0A0P1GMP3)
  alpha-D-glucose 6-phosphate = beta-D-fructose 6-phosphate [RHEA:11816]

Sub-pathway: D-glyceraldehyde 3-phosphate from glycerone phosphate
Step 1 of 1: triose-phosphate isomerase (EC 5.3.1.1). Genes: tpiA (TM5383_00881, A0A0P1GN84)
  D-glyceraldehyde 3-phosphate = dihydroxyacetone phosphate [RHEA:18585]

Sub-pathway: pyruvate from D-glyceraldehyde 3-phosphate
Step 2 of 5: phosphoglycerate kinase (EC 2.7.2.3). Genes: pgk (TM5383_02023, A0A0P1H3B0)
  (2R)-3-phosphoglycerate + ATP = (2R)-3-phospho-glyceroyl phosphate + ADP [RHEA:14801]
Step 3 of 5: phosphoglycerate mutase (2,3-diphosphoglycerate-dependent) (EC 5.4.2.11); phosphoglycerate mutase (2,3-diphosphoglycerate-independent) (EC 5.4.2.12). Genes: gpmI (TM5383_01678, A0A0P1GQ90)
  (2R)-2-phosphoglycerate = (2R)-3-phosphoglycerate [RHEA:15901]
Step 4 of 5: phosphopyruvate hydratase (EC 4.2.1.11). Genes: eno (TM5383_00437, A0A0P1H3B7)
  (2R)-2-phosphoglycerate = phosphoenolpyruvate + H2O [RHEA:10164]
Step 5 of 5: pyruvate kinase (EC 2.7.1.40). Genes: ttuE (TM5383_00709, A0A0P1GMQ9)
  pyruvate + ATP = phosphoenolpyruvate + ADP + H(+) [RHEA:18157]

Not placed at a step:
Other members. Genes: fda (TM5383_02024, A0A0P1H5M1)
